Cell wall organisation > cell wall proteins > hydroxyproline-rich glycoprotein activities > arabinogalactan-protein activities > arabinogalactan protein glycosylation
Petunia axillaris, MapMan bin assignment (PLAZA 5.0)

Identifier: 21.4.1.1.5
Parent bin: Cell wall organisation > cell wall proteins > hydroxyproline-rich glycoprotein activities > arabinogalactan-protein activities
Child terms with annotated genes: Cell wall organisation > cell wall proteins > hydroxyproline-rich glycoprotein activities > arabinogalactan-protein activities > arabinogalactan protein glycosylation > hydroxyproline O-galactosyltransferase (GALT) (4); Cell wall organisation > cell wall proteins > hydroxyproline-rich glycoprotein activities > arabinogalactan-protein activities > arabinogalactan protein glycosylation > hydroxyproline-O-galactosyltransferase (HPGT) (3)

Cell wall organisation > cell wall proteins > hydroxyproline-rich glycoprotein activities > arabinogalactan-protein activities > arabinogalactan protein glycosylation > hydroxyproline O-galactosyltransferase (GALT) (4):
Peaxi162Scf00009g00624, Peaxi162Scf00154g00613, Peaxi162Scf00209g00936, Peaxi162Scf00689g00542

Cell wall organisation > cell wall proteins > hydroxyproline-rich glycoprotein activities > arabinogalactan-protein activities > arabinogalactan protein glycosylation > hydroxyproline-O-galactosyltransferase (HPGT) (3):
Peaxi162Scf00074g01331, Peaxi162Scf00136g01214, Peaxi162Scf00904g00474
